Organism: Pseudoxanthomonas suwonensis. Proteins placed by automatic annotation (unreviewed entries).

Sub-pathway: L-valine from pyruvate
Step 1 of 4: acetolactate synthase (EC 2.2.1.6). Genes: WQ53_05115 (A0A0E3Z005)
  2 pyruvate + H(+) = (2S)-2-acetolactate + CO2 [RHEA:25249]
Step 2 of 4: ketol-acid reductoisomerase (NADP(+)) (EC 1.1.1.86); ketol-acid reductoisomerase [NAD(P)(+)] (EC 1.1.1.383). Genes: ilvC (WQ53_05110, A0A0E3Z0T0)
  (2R)-2,3-dihydroxy-3-methylbutanoate + NADP(+) = (2S)-2-acetolactate + NADPH + H(+) [RHEA:22068]
  (2R,3R)-2,3-dihydroxy-3-methylpentanoate + NADP(+) = (S)-2-ethyl-2-hydroxy-3-oxobutanoate + NADPH + H(+) [RHEA:13493]
Step 3 of 4: dihydroxy-acid dehydratase (EC 4.2.1.9). Genes: ilvD (WQ53_05105, A0A0E3UMD6)
  (2R,3R)-2,3-dihydroxy-3-methylpentanoate = (S)-3-methyl-2-oxopentanoate + H2O [RHEA:27694]
  (2R)-2,3-dihydroxy-3-methylbutanoate = 3-methyl-2-oxobutanoate + H2O [RHEA:24809]
Step 4 of 4: branched-chain-amino-acid transaminase (EC 2.6.1.42). Genes: ilvE (WQ53_04690, A0A0E3UMA9)
  L-isoleucine + 2-oxoglutarate = (S)-3-methyl-2-oxopentanoate + L-glutamate [RHEA:24801]
  L-valine + 2-oxoglutarate = 3-methyl-2-oxobutanoate + L-glutamate [RHEA:24813]
  L-leucine + 2-oxoglutarate = 4-methyl-2-oxopentanoate + L-glutamate [RHEA:18321]

Pathway: L-valine biosynthesis (amino-acid biosynthesis) in Pseudoxanthomonas suwonensis.
